A KEGG organism pathway
Organism: Hungatella hathewayi (Prokaryotes > Bacteria > Clostridia > Hungatella)
Genes are placed on KEGG's reference pathway by orthology. The organism may not use every step.

Genes:
NQ487_27535: SDR family oxidoreductase [K22604; EC 1.1.1.52]
NQ487_00530: glucose 1-dehydrogenase [K22606; EC 1.1.1.391]

The pathway described above: Secondary bile acid biosynthesis - Hungatella hathewayi
KEGG pathway hhj00121
Class: Metabolism > Lipid metabolism
